Organism: Petunia axillaris
Source: MapMan bin assignment (PLAZA 5.0)

Subgroup 1 (6):
Peaxi162Scf00015g00244, Peaxi162Scf00160g00031, Peaxi162Scf00310g00419, Peaxi162Scf00632g00417, Peaxi162Scf00848g00318, Peaxi162Scf01554g00011

Subgroup 2 (1):
Peaxi162Scf00549g00023

Subgroup 3 (1):
Peaxi162Scf00337g00625

Subgroup 4 (9):
Peaxi162Scf00003g05122, Peaxi162Scf00050g02219, Peaxi162Scf00064g01134, Peaxi162Scf00403g00071, Peaxi162Scf00442g00115, Peaxi162Scf00452g00237, Peaxi162Scf00711g00052, Peaxi162Scf01413g00019, Peaxi162Scf01446g00032

Subgroup 5 (1):
Peaxi162Scf00487g00620

Subgroup 6 (10):
Peaxi162Scf00549g00427 Peaxi162Scf00600g00024 Peaxi162Scf00007g02126 Peaxi162Scf00044g02012 Peaxi162Scf00485g00119 Peaxi162Scf00421g00612 Peaxi162Scf00003g02442 Peaxi162Scf11003g00016 Peaxi162Scf00281g00059 Peaxi162Scf00447g00058

Subgroup 7 (6):
Peaxi162Scf00037g00326, Peaxi162Scf00377g00013, Peaxi162Scf00007g01226, Peaxi162Scf00641g00815, Peaxi162Scf00853g00423, Peaxi162Scf01305g00027

Subgroup 8 (4):
Peaxi162Scf00132g00024 Peaxi162Scf00202g00034 Peaxi162Scf00225g00622 Peaxi162Scf00690g00025

Subgroup 9 (3):
Peaxi162Scf00003g05382, Peaxi162Scf00028g00189, Peaxi162Scf00437g00323

MapMan bin: Cell cycle organisation > cell cycle control > cyclin-dependent regulation > cyclin activities
Identifier: 13.1.1.1
Parent bin: Cell cycle organisation > cell cycle control > cyclin-dependent regulation
Child terms with annotated genes: Cell cycle organisation > cell cycle control > cyclin-dependent regulation > cyclin activities > cyclin (CYCA) (6); Cell cycle organisation > cell cycle control > cyclin-dependent regulation > cyclin activities > cyclin (CYL1) (1); Cell cycle organisation > cell cycle control > cyclin-dependent regulation > cyclin activities > cyclin (SDS) (1); Cell cycle organisation > cell cycle control > cyclin-dependent regulation > cyclin activities > cyclin (CYCB) (9); Cell cycle organisation > cell cycle control > cyclin-dependent regulation > cyclin activities > cyclin (CYCC) (1); Cell cycle organisation > cell cycle control > cyclin-dependent regulation > cyclin activities > cyclin (CYCD) (10); Cell cycle organisation > cell cycle control > cyclin-dependent regulation > cyclin activities > cyclin (CYCP) (6); Cell cycle organisation > cell cycle control > cyclin-dependent regulation > cyclin activities > cyclin (CYCL) (4); Cell cycle organisation > cell cycle control > cyclin-dependent regulation > cyclin activities > cyclin (CYCT) (3)
